Pathway: Protein export - Rhodococcus erythropolis CCM2595
KEGG pathway rey03060
Organism: Rhodococcus erythropolis CCM2595 (Prokaryotes > Bacteria > Actinomycetota > Rhodococcus)
Projected from a reference pathway through KEGG orthologs, so not all of it need apply to this organism.
Class: Genetic Information Processing > Folding, sorting and degradation

[Genes]
* O5Y_16415: anion-transporting ATPase [K01551; EC 7.3.2.7, 7.3.-.-]
* O5Y_29270: putative arsenite ATPase catalytic subunit (ArsA) [K01551; EC 7.3.2.7, 7.3.-.-]
* srp (O5Y_01765): signal recognition particle 4.5S RNA [K01983]
* O5Y_10385: preprotein translocase subunit SecA [K03070; EC 7.4.2.8]
* secD (O5Y_13355): preprotein translocase subunit SecD [K03072]
* secE (O5Y_08215): preprotein translocase subunit SecE [K03073]
* secF (O5Y_13360): preprotein translocase subunit SecF [K03074]
* O5Y_13885: preprotein translocase subunit SecG [K03075]
* secY (O5Y_09000): preprotein translocase subunit SecY [K03076]
* O5Y_11550: signal peptidase I [K03100; EC 3.4.21.89]
* O5Y_26385: signal peptidase I [K03100; EC 3.4.21.89]
* O5Y_16180: lipoprotein signal peptidase [K03101; EC 3.4.23.36]
* O5Y_29340: putative signal peptidase II [K03101; EC 3.4.23.36]
* O5Y_11470: signal recognition particle protein [K03106; EC 3.6.5.4]
* O5Y_11450: fused signal recognition particle receptor [K03110]
* O5Y_05880: sec-independent protein translocase protein TatA [K03116]
* tatA (O5Y_14550): sec-independent protein translocase protein TatA [K03116]
* O5Y_19415: sec-independent protein translocase protein TatB [K03117]
* O5Y_14545: sec-independent protein translocase protein TatC [K03118]
* O5Y_13350: preprotein translocase subunit YajC [K03210]
* O5Y_28960: inner membrane protein translocase component YidC [K03217]
* O5Y_06855: signal peptidase I [K13280; EC 3.4.21.89]
* O5Y_07380: S26 family peptidase [K13280; EC 3.4.21.89]
* O5Y_23420: S26 family peptidase [K13280; EC 3.4.21.89]
* O5Y_23430: signal peptidase I [K13280; EC 3.4.21.89]
